Organism: Lotus japonicus
Source: MapMan bin assignment (MapMan store resource 543)

Genes assigned to this bin (1):
- lotjagi3g1v0386300

MapMan bin: RNA processing > RNA modification > mRNA methylation > adenosine N6-methylation > adenosine N6-methyltransferase complex > component MTA
Identifier: 16.2.5.1.1.1
Parent bin: RNA processing > RNA modification > mRNA methylation > adenosine N6-methylation > adenosine N6-methyltransferase complex
